# Peptidoglycan biosynthesis - Kosakonia oryzae
KEGG pathway kor00550
Organism: Kosakonia oryzae (Prokaryotes > Bacteria > Enterobacteria > Kosakonia)
The steps and any description are KEGG's general ones. This genome's genes are matched to them by orthology.
Class: Metabolism > Glycan biosynthesis and metabolism

Peptidoglycan is a macromolecule made of long aminosugar strands cross-linked by short peptides. It forms the cell wall in bacteria surrounding the cytoplasmic membrane. The glycan strands are typically comprised of repeating N-acetylglucosamine (GlcNAc) and N-acetylmuramic acid (MurNAc) disaccharides. Each MurNAc is linked to a peptide of three to five amino acid residues. Disaccharide subunits are first assembled on the cytoplasmic side of the bacterial membrane on a polyisoprenoid anchor (lipid I and II). Polymerization of disaccharide subunits by transglycosylases and cross-linking of glycan strands by transpeptidases occur on the other side of the membrane. Bacterial cell wall biosynthesis inhibitors form a major class of antibiotics.

Reactions
UDP-N-acetyl-alpha-D-glucosamine => UDP-N-acetyl-3-(1-carboxyvinyl)-D-glucosamine. Phosphoenolpyruvate + UDP-N-acetyl-alpha-D-glucosamine <=> UDP-N-acetyl-3-(1-carboxyvinyl)-D-glucosamine + Orthophosphate (R00660, EC 2.5.1.7). Catalysed by UDP-N-acetylglucosamine 1-carboxyvinyltransferase: murA (AWR26_02630).
UDP-N-acetyl-3-(1-carboxyvinyl)-D-glucosamine => UDP-N-acetylmuramate. UDP-N-acetylmuramate + NAD+ <=> UDP-N-acetyl-3-(1-carboxyvinyl)-D-glucosamine + NADH + H+ (R03191, EC 1.3.1.98). Catalysed by UDP-N-acetylmuramate dehydrogenase: murB (AWR26_25465).
UDP-N-acetylmuramate => UDP-N-acetylmuramoyl-L-alanine. ATP + UDP-N-acetylmuramate + L-Alanine <=> ADP + Orthophosphate + UDP-N-acetylmuramoyl-L-alanine (R03193, EC 6.3.2.8). Catalysed by UDP-N-acetylmuramate--alanine ligase: murC (AWR26_21020).
UDP-N-acetylmuramoyl-L-alanine => UDP-N-acetylmuramoyl-L-alanyl-D-glutamate. ATP + UDP-N-acetylmuramoyl-L-alanine + D-Glutamate <=> ADP + Orthophosphate + UDP-N-acetylmuramoyl-L-alanyl-D-glutamate (R02783, EC 6.3.2.9). Catalysed by UDP-N-acetylmuramoylalanine--D-glutamate ligase: murD (AWR26_21035).
UDP-N-acetylmuramoyl-L-alanyl-gamma-D-glutamyl-L-lysine + D-Alanyl-D-alanine => UDPMurNAc(oyl-L-Ala-D-gamma-Glu-L-Lys-D-Ala-D-Ala). ATP + UDP-N-acetylmuramoyl-L-alanyl-gamma-D-glutamyl-L-lysine + D-Alanyl-D-alanine <=> ADP + Orthophosphate + UDPMurNAc(oyl-L-Ala-D-gamma-Glu-L-Lys-D-Ala-D-Ala) (R04573, EC 6.3.2.10). Catalysed by UDP-N-acetylmuramoyl-tripeptide--D-alanyl-D-alanine ligase: murF (AWR26_21045).
UDPMurNAc(oyl-L-Ala-D-gamma-Glu-L-Lys-D-Ala-D-Ala) + di-trans,poly-cis-Undecaprenyl phosphate => MurAc(oyl-L-Ala-D-gamma-Glu-L-Lys-D-Ala-D-Ala)-diphospho-undecaprenol. UDPMurNAc(oyl-L-Ala-D-gamma-Glu-L-Lys-D-Ala-D-Ala) + di-trans,poly-cis-Undecaprenyl phosphate <=> UMP + MurAc(oyl-L-Ala-D-gamma-Glu-L-Lys-D-Ala-D-Ala)-diphospho-undecaprenol (R05629, EC 2.7.8.13). Catalysed by phospho-N-acetylmuramoyl-pentapeptide-transferase: mraY (AWR26_21040).
MurAc(oyl-L-Ala-D-gamma-Glu-L-Lys-D-Ala-D-Ala)-diphospho-undecaprenol => Undecaprenyl-diphospho-N-acetylmuramoyl-(N-acetylglucosamine)-L-alanyl-gamma-D-glutamyl-L-lysyl-D-alanyl-D-alanine. MurAc(oyl-L-Ala-D-gamma-Glu-L-Lys-D-Ala-D-Ala)-diphospho-undecaprenol + UDP-N-acetyl-alpha-D-glucosamine <=> Undecaprenyl-diphospho-N-acetylmuramoyl-(N-acetylglucosamine)-L-alanyl-gamma-D-glutamyl-L-lysyl-D-alanyl-D-alanine + UDP (R05662, EC 2.4.1.227). Catalysed by UDP-N-acetylglucosamine--N-acetylmuramyl-(pentapeptide) pyrophosphoryl-undecaprenol N-acetylglucosamine transferase: murG (AWR26_21025).
UDP-N-acetylmuramoyl-L-alanyl-D-glutamate => UDP-N-acetylmuramoyl-L-alanyl-gamma-D-glutamyl-meso-2,6-diaminopimelate. ATP + UDP-N-acetylmuramoyl-L-alanyl-D-glutamate + meso-2,6-Diaminoheptanedioate <=> ADP + Orthophosphate + UDP-N-acetylmuramoyl-L-alanyl-gamma-D-glutamyl-meso-2,6-diaminopimelate (R02788, EC 6.3.2.13). Catalysed by UDP-N-acetylmuramoyl-L-alanyl-D-glutamate--2,6-diaminopimelate ligase: murE (AWR26_21050).
UDP-N-acetylmuramoyl-L-alanyl-gamma-D-glutamyl-meso-2,6-diaminopimelate + D-Alanyl-D-alanine => UDP-N-acetylmuramoyl-L-alanyl-D-glutamyl-6-carboxy-L-lysyl-D-alanyl-D-alanine. ATP + UDP-N-acetylmuramoyl-L-alanyl-gamma-D-glutamyl-meso-2,6-diaminopimelate + D-Alanyl-D-alanine <=> ADP + Orthophosphate + UDP-N-acetylmuramoyl-L-alanyl-D-glutamyl-6-carboxy-L-lysyl-D-alanyl-D-alanine (R04617, EC 6.3.2.10). Catalysed by UDP-N-acetylmuramoyl-tripeptide--D-alanyl-D-alanine ligase: murF.
UDP-N-acetylmuramoyl-L-alanyl-D-glutamyl-6-carboxy-L-lysyl-D-alanyl-D-alanine + di-trans,poly-cis-Undecaprenyl phosphate => Undecaprenyl-diphospho-N-acetylmuramoyl-L-alanyl-D-glutamyl-meso-2,6-diaminopimeloyl-D-alanyl-D-alanine. UDP-N-acetylmuramoyl-L-alanyl-D-glutamyl-6-carboxy-L-lysyl-D-alanyl-D-alanine + di-trans,poly-cis-Undecaprenyl phosphate <=> UMP + Undecaprenyl-diphospho-N-acetylmuramoyl-L-alanyl-D-glutamyl-meso-2,6-diaminopimeloyl-D-alanyl-D-alanine (R05630, EC 2.7.8.13). Catalysed by phospho-N-acetylmuramoyl-pentapeptide-transferase: mraY.
Undecaprenyl-diphospho-N-acetylmuramoyl-L-alanyl-D-glutamyl-meso-2,6-diaminopimeloyl-D-alanyl-D-alanine => Undecaprenyl-diphospho-N-acetylmuramoyl-(N-acetylglucosamine)-L-alanyl-D-glutamyl-meso-2,6-diaminopimeloyl-D-alanyl-D-alanine. Undecaprenyl-diphospho-N-acetylmuramoyl-L-alanyl-D-glutamyl-meso-2,6-diaminopimeloyl-D-alanyl-D-alanine + UDP-N-acetyl-alpha-D-glucosamine <=> Undecaprenyl-diphospho-N-acetylmuramoyl-(N-acetylglucosamine)-L-alanyl-D-glutamyl-meso-2,6-diaminopimeloyl-D-alanyl-D-alanine + UDP (R05032, EC 2.4.1.227). Catalysed by UDP-N-acetylglucosamine--N-acetylmuramyl-(pentapeptide) pyrophosphoryl-undecaprenol N-acetylglucosamine transferase: murG.
UDP-N-acetyl-3-(1-carboxyvinyl)-D-glucosamine => UDP-N-acetylmuramate. UDP-N-acetylmuramate + NADP+ <=> UDP-N-acetyl-3-(1-carboxyvinyl)-D-glucosamine + NADPH + H+ (R03192, EC 1.3.1.98). Catalysed by UDP-N-acetylmuramate dehydrogenase: murB.
D-Alanine <=> D-Alanyl-D-alanine. ATP + 2 D-Alanine <=> ADP + Orthophosphate + D-Alanyl-D-alanine (R01150, EC 6.3.2.4). Catalysed by D-alanine-D-alanine ligase: ddlA (AWR26_19650), AWR26_21015, AWR26_22580.
trans,trans-Farnesyl diphosphate => di-trans,poly-cis-Undecaprenyl diphosphate. trans,trans-Farnesyl diphosphate + 8 Isopentenyl diphosphate <=> di-trans,poly-cis-Undecaprenyl diphosphate + 8 Diphosphate (R06447, EC 2.5.1.31). Catalysed by undecaprenyl diphosphate synthase: ispU (AWR26_20650).
di-trans,poly-cis-Undecaprenyl diphosphate => di-trans,poly-cis-Undecaprenyl phosphate. di-trans,poly-cis-Undecaprenyl diphosphate + H2O <=> di-trans,poly-cis-Undecaprenyl phosphate + Orthophosphate (R05627, EC 3.6.1.27). Catalysed by undecaprenyl-diphosphatase: bacA (AWR26_03175); undecaprenyl-diphosphatase: ybjG (AWR26_16800).

Other genes on the map
mtgA (AWR26_02540): monofunctional biosynthetic peptidoglycan transglycosylase [K03814; EC 2.4.99.28]
mrcA (AWR26_01780): peptidoglycan glycosyltransferase/peptidoglycan DD-transpeptidase MrcA [K05366; EC 2.4.99.28, 3.4.16.4]
mrcB (AWR26_20770): bifunctional glycosyl transferase/transpeptidase [K05365; EC 2.4.99.28, 3.4.16.4]
pbpC (AWR26_06790): peptidoglycan glycosyltransferase PbpC [K05367; EC 2.4.99.28]
ftsW (AWR26_21030): cell division protein FtsW [K03588; EC 2.4.99.28]
mrdB (AWR26_17895): peptidoglycan glycosyltransferase MrdB [K05837; EC 2.4.99.28]
mrdA (AWR26_17890): peptidoglycan DD-transpeptidase MrdA [K05515; EC 3.4.16.4]
AWR26_21055: peptidoglycan glycosyltransferase FtsI [K03587; EC 3.4.16.4]
AWR26_23375: peptidoglycan synthase [K03587; EC 3.4.16.4]
dacD (AWR26_09145): serine-type D-Ala-D-Ala carboxypeptidase DacD [K07258; EC 3.4.16.4]
dacC (AWR26_16810): serine-type D-Ala-D-Ala carboxypeptidase [K07258; EC 3.4.16.4]
dacA (AWR26_17905): D-alanyl-D-alanine carboxypeptidase DacA [K07258; EC 3.4.16.4]
dacB (AWR26_02665): serine-type D-Ala-D-Ala carboxypeptidase [K07259; EC 3.4.16.4, 3.4.21.-]
